Glycerophospholipid metabolism in Persicobacter sp. JZB09
Subsystem of KBase model GCF_001308105.1, a genome-scale metabolic model of Persicobacter sp. JZB09. It holds 42 reactions and 7 genes.
The model file names no subsystems; reactions are grouped by the subsystem or pathway that their identifiers have in BiGG, VMH, KEGG or MetaCyc, so a group may be only a fragment of its pathway.

1. Glycerophosphodiester phosphodiesterase (Glycerophosphoglycerol) (rxn08669_c0), EC 3.1.4.46
   H2O + Glycerophosphoglycerol -> H+ + Glycerol-3-phosphate + Glycerol  (cytosol)
   Genes: AO081_RS05125

2. sn-Glycerol-3-phosphate:NADP+ 2-oxidoreductase (rxn00612_c0), EC 1.1.1.94
   NADP + Glycerol-3-phosphate <-> NADPH + H+ + Glycerone-phosphate  (cytosol)
   Genes: AO081_RS12980

3. sn-Glycerol-3-phosphate:NAD+ 2-oxidoreductase (rxn00611_c0), EC 1.1.1.8, 1.1.1.94
   NAD + Glycerol-3-phosphate <-> NADH + H+ + Glycerone-phosphate  (cytosol)
   Genes: AO081_RS12980

4. glycerol-3-phosphate acyltransferase (C18:0) (rxn08551_c0), EC 2.3.1.15
   H+ + Glycerol-3-phosphate + Octadecanoyl-ACP -> ACP + 1-octadecanoyl-sn-glycerol 3-phosphate  (cytosol)
   Genes: AO081_RS12975

5. 1-octadecanoyl-sn-glycerol 3-phosphate O-acyltransferase (n-C18:0) (rxn08088_c0), EC 2.3.1.51
   2 H+ + Octadecanoyl-ACP + 1-octadecanoyl-sn-glycerol 3-phosphate -> ACP + 1,2-dioctadecanoyl-sn-glycerol 3-phosphate  (cytosol)
   Genes: AO081_RS07430

6. CDP-diacylglycerol synthetase (n-C18:0) (rxn08311_c0), EC 2.7.7.41
   CTP + 1,2-dioctadecanoyl-sn-glycerol 3-phosphate <-> PPi + H+ + CDP-1,2-dioctadecanoylglycerol  (cytosol)
   Genes: AO081_RS02015

7. Phosphatidylserine syntase (n-C18:0) (rxn09210_c0), EC 2.7.8.8
   L-Serine + CDP-1,2-dioctadecanoylglycerol -> CMP + 2 H+ + phosphatidylserine dioctadecanoyl  (cytosol)
   Genes: AO081_RS01105

8. Phosphatidylserine decarboxylase (n-C18:0) (rxn09202_c0), EC 4.1.1.65
   2 H+ + phosphatidylserine dioctadecanoyl <-> CO2 + phosphatidylethanolamine dioctadecanoyl  (cytosol)
   Genes: AO081_RS02025

9. Phosphatidylglycerol synthase (n-C18:0) (rxn09113_c0), EC 2.7.8.5
   Glycerol-3-phosphate + CDP-1,2-dioctadecanoylglycerol -> CMP + Phosphatidylglycerophosphate dioctadecanoyl  (cytosol)

10. phosphatidylglycerol phosphate phosphatase (n-C18:0) (rxn09106_c0), EC 3.1.3.27
   H2O + Phosphatidylglycerophosphate dioctadecanoyl -> Phosphate + H+ + Phosphatidylglycerol dioctadecanoyl  (cytosol)

11. glycerol-3-phosphate acyltransferase (C12:0) (rxn08546_c0), EC 2.3.1.15
   Glycerol-3-phosphate + Dodecanoyl-ACP -> ACP + 1-dodecanoyl-sn-glycerol 3-phosphate  (cytosol)
   Genes: AO081_RS12975

12. 1-tetradecanoyl-sn-glycerol 3-phosphate O-acyltransferase (n-C12:0) (rxn08083_c0), EC 2.3.1.51
   H+ + Dodecanoyl-ACP + 1-dodecanoyl-sn-glycerol 3-phosphate -> ACP + 1,2-didodecanoyl-sn-glycerol 3-phosphate  (cytosol)
   Genes: AO081_RS07430

13. CDP-diacylglycerol synthetase (n-C12:0) (rxn08306_c0), EC 2.7.7.41
   CTP + 1,2-didodecanoyl-sn-glycerol 3-phosphate <-> PPi + H+ + CDP-1,2-didodecanoylglycerol  (cytosol)
   Genes: AO081_RS02015

14. Phosphatidylserine syntase (n-C12:0) (rxn09205_c0), EC 2.7.8.8
   L-Serine + CDP-1,2-didodecanoylglycerol -> CMP + 2 H+ + phosphatidylserine didodecanoyl  (cytosol)
   Genes: AO081_RS01105

15. Phosphatidylserine decarboxylase (n-C12:0) (rxn09197_c0), EC 4.1.1.65
   2 H+ + phosphatidylserine didodecanoyl <-> CO2 + phosphatidylethanolamine didodecanoyl  (cytosol)
   Genes: AO081_RS02025

16. glycerol-3-phosphate acyltransferase (C14:0) (rxn08547_c0), EC 2.3.1.15
   Glycerol-3-phosphate + Myristoyl-ACP -> ACP + 1-tetradecanoyl-sn-glycerol 3-phosphate  (cytosol)
   Genes: AO081_RS12975

17. 1-tetradecanoyl-sn-glycerol 3-phosphate O-acyltransferase (n-C14:0) (rxn08084_c0), EC 2.3.1.51
   H+ + Myristoyl-ACP + 1-tetradecanoyl-sn-glycerol 3-phosphate -> ACP + 1,2-ditetradecanoyl-sn-glycerol 3-phosphate  (cytosol)
   Genes: AO081_RS07430

18. CDP-diacylglycerol synthetase (n-C14:0) (rxn08307_c0), EC 2.7.7.41
   CTP + 1,2-ditetradecanoyl-sn-glycerol 3-phosphate <-> PPi + H+ + CDP-1,2-ditetradecanoylglycerol  (cytosol)
   Genes: AO081_RS02015

19. Phosphatidylserine syntase (n-C14:0) (rxn09206_c0), EC 2.7.8.8
   L-Serine + CDP-1,2-ditetradecanoylglycerol -> CMP + 2 H+ + phosphatidylserine ditetradecanoyl  (cytosol)
   Genes: AO081_RS01105

20. Phosphatidylserine decarboxylase (n-C14:0) (rxn09198_c0), EC 4.1.1.65
   2 H+ + phosphatidylserine ditetradecanoyl <-> CO2 + phosphatidylethanolamine ditetradecanoyl  (cytosol)
   Genes: AO081_RS02025

21. glycerol-3-phosphate acyltransferase (C18:1) (rxn08552_c0), EC 2.3.1.15
   2 H+ + Glycerol-3-phosphate + Octadecenoyl-ACP -> ACP + 1-octadec-11-enoyl-sn-glycerol 3-phosphate  (cytosol)
   Genes: AO081_RS12975

22. 1-octadec-7-enoyl-sn-glycerol 3-phosphate O-acyltransferase (n-C18:1) (rxn08089_c0), EC 2.3.1.51
   H+ + Octadecenoyl-ACP + 1-octadec-11-enoyl-sn-glycerol 3-phosphate -> ACP + 1,2-dioctadec-11-enoyl-sn-glycerol 3-phosphate  (cytosol)
   Genes: AO081_RS07430

23. CDP-diacylglycerol synthetase (n-C18:1) (rxn08312_c0), EC 2.7.7.41
   CTP + 1,2-dioctadec-11-enoyl-sn-glycerol 3-phosphate <-> PPi + H+ + CDP-1,2-dioctadec-11-enoylglycerol  (cytosol)
   Genes: AO081_RS02015

24. Phosphatidylserine syntase (n-C18:1) (rxn09211_c0), EC 2.7.8.8
   L-Serine + CDP-1,2-dioctadec-11-enoylglycerol -> CMP + 2 H+ + phosphatidylserine dioctadec-11-enoyl  (cytosol)
   Genes: AO081_RS01105

25. Phosphatidylserine decarboxylase (n-C18:1) (rxn09203_c0), EC 4.1.1.65
   2 H+ + phosphatidylserine dioctadec-11-enoyl <-> CO2 + phosphatidylethanolamine dioctadec-11-enoyl  (cytosol)
   Genes: AO081_RS02025

26. glycerol-3-phosphate acyltransferase (C14:1) (rxn08548_c0), EC 2.3.1.15
   2 H+ + Glycerol-3-phosphate + Tetradecenoyl-ACP -> ACP + 1-tetradec-7-enoyl-sn-glycerol 3-phosphate  (cytosol)
   Genes: AO081_RS12975

27. 1-tetradec-7-enoyl-sn-glycerol 3-phosphate O-acyltransferase (n-C14:1) (rxn08085_c0), EC 2.3.1.51
   H+ + Tetradecenoyl-ACP + 1-tetradec-7-enoyl-sn-glycerol 3-phosphate -> ACP + 1,2-ditetradec-7-enoyl-sn-glycerol 3-phosphate  (cytosol)
   Genes: AO081_RS07430

28. CDP-diacylglycerol synthetase (n-C14:1) (rxn08308_c0), EC 2.7.7.41
   CTP + 1,2-ditetradec-7-enoyl-sn-glycerol 3-phosphate <-> PPi + H+ + CDP-1,2-ditetradec-7-enoylglycerol  (cytosol)
   Genes: AO081_RS02015

29. Phosphatidylserine syntase (n-C14:1) (rxn09207_c0), EC 2.7.8.8
   L-Serine + CDP-1,2-ditetradec-7-enoylglycerol -> CMP + 2 H+ + phosphatidylserine ditetradec-7-enoyl  (cytosol)
   Genes: AO081_RS01105

30. Phosphatidylserine decarboxylase (n-C14:1) (rxn09199_c0), EC 4.1.1.65
   2 H+ + phosphatidylserine ditetradec-7-enoyl <-> CO2 + phosphatidylethanolamine ditetradec-7-enoyl  (cytosol)
   Genes: AO081_RS02025

31. glycerol-3-phosphate acyltransferase (C16:1) (rxn08550_c0), EC 2.3.1.15
   2 H+ + Glycerol-3-phosphate + Hexadecenoyl-ACP -> ACP + 1-hexadec-9-enoyl-sn-glycerol 3-phosphate  (cytosol)
   Genes: AO081_RS12975

32. 1-hexadec-7-enoyl-sn-glycerol 3-phosphate O-acyltransferase (n-C16:1) (rxn08087_c0), EC 2.3.1.51
   H+ + Hexadecenoyl-ACP + 1-hexadec-9-enoyl-sn-glycerol 3-phosphate -> ACP + 1,2-dihexadec-9-enoyl-sn-glycerol 3-phosphate  (cytosol)
   Genes: AO081_RS07430

33. CDP-diacylglycerol synthetase (n-C16:1) (rxn08310_c0), EC 2.7.7.41
   CTP + 1,2-dihexadec-9-enoyl-sn-glycerol 3-phosphate <-> PPi + H+ + CDP-1,2-dihexadec-9-enoylglycerol  (cytosol)
   Genes: AO081_RS02015

34. Phosphatidylserine syntase (n-C16:1) (rxn09209_c0), EC 2.7.8.8
   L-Serine + CDP-1,2-dihexadec-9-enoylglycerol -> CMP + 2 H+ + phosphatidylserine dihexadec-9-enoyl  (cytosol)
   Genes: AO081_RS01105

35. Phosphatidylserine decarboxylase (n-C16:1) (rxn09201_c0), EC 4.1.1.65
   2 H+ + phosphatidylserine dihexadec-9-enoyl <-> CO2 + phosphatidylethanolamine dihexadec-9enoyl  (cytosol)
   Genes: AO081_RS02025

36. glycerol-3-phosphate acyltransferase (C16:0) (rxn08549_c0), EC 2.3.1.15
   2 H+ + Glycerol-3-phosphate + Palmitoyl-ACP -> ACP + 1-hexadecanoyl-sn-glycerol 3-phosphate  (cytosol)
   Genes: AO081_RS12975

37. 1-hexadecanoyl-sn-glycerol 3-phosphate O-acyltransferase (n-C16:0) (rxn08086_c0), EC 2.3.1.51
   H+ + Palmitoyl-ACP + 1-hexadecanoyl-sn-glycerol 3-phosphate -> ACP + 1,2-dihexadecanoyl-sn-glycerol 3-phosphate  (cytosol)
   Genes: AO081_RS07430

38. CDP-diacylglycerol synthetase (n-C16:0) (rxn08309_c0), EC 2.7.7.41
   CTP + 1,2-dihexadecanoyl-sn-glycerol 3-phosphate <-> PPi + H+ + CDP-1,2-dihexadecanoylglycerol  (cytosol)
   Genes: AO081_RS02015

39. Phosphatidylserine syntase (n-C16:0) (rxn09208_c0), EC 2.7.8.8
   L-Serine + CDP-1,2-dihexadecanoylglycerol -> CMP + 2 H+ + phosphatidylserine dihexadecanoyl  (cytosol)
   Genes: AO081_RS01105

40. Phosphatidylserine decarboxylase (n-C16:0) (rxn09200_c0), EC 4.1.1.65
   2 H+ + phosphatidylserine dihexadecanoyl <-> CO2 + phosphatidylethanolamine dihexadecanoyl  (cytosol)
   Genes: AO081_RS02025

41. sn-Glycero-3-phosphocholine glycerophosphohydrolase (rxn00758_c0), EC 3.1.4.2, 3.1.4.46
   H2O + Glycerophosphocholine -> H+ + Glycerol-3-phosphate + Choline  (cytosol)
   Genes: AO081_RS05125

42. sn-Glycero-3-phosphoethanolamine glycerophosphohydrolase (rxn01073_c0), EC 3.1.4.2, 3.1.4.46
   H2O + Glycerophosphoethanolamine -> H+ + Glycerol-3-phosphate + Aminoethanol  (cytosol)
   Genes: AO081_RS05125